Organism: Populus trichocarpa
Source: MapMan bin assignment (PLAZA 5.0)

Genes assigned to this bin (3):
- LOC18105995 (DNA-directed RNA polymerases IV and V subunit 4)
- LOC7477131 (DNA-directed RNA polymerase II subunit 4)
- LOC7456265 (DNA-directed RNA polymerase II subunit 4)

MapMan bin: RNA biosynthesis > DNA-dependent RNA polymerase (Pol) complexes > Pol I-V shared regulatory components > subunit 4
Identifier: 15.1.6.2
Parent bin: RNA biosynthesis > DNA-dependent RNA polymerase (Pol) complexes > Pol I-V shared regulatory components
